# Cationic antimicrobial peptide (CAMP) resistance - Legionella sainthelensi
KEGG pathway lsh01503
Organism: Legionella sainthelensi (Prokaryotes > Bacteria > other Gammaproteobacteria > Legionella)
The steps and any description are KEGG's general ones. This genome's genes are matched to them by orthology.
Class: Human Diseases > Drug resistance: antimicrobial

Interactions and regulation (reference wiring, genes placed by orthology)
- Key: -> activation, -| inhibition, => induced expression, =| repressed expression, --- binding, -+- dissociation, ..> indirect effect, -/- lost interaction, ... state change.
- CAB17_00405 [lasB] -| LL-37
- CAB17_13215 [cpxA] -> CAB17_13220 [cpxR]
- CAB17_13220 [cpxR] => CAB17_05860 [amiABC]; CAB17_13060 [ldtA_B_C_E]; CAB17_17025 [degP]; CAB17_03220 [dsbA]
- CAB17_00780 [acrA] group (CAB17_00780 [acrA], CAB17_06870 [acrA], CAB17_06940 [acrA], CAB17_08440 [acrA]) --- CAB17_00785 [acrB] group (CAB17_00785 [acrB], CAB17_03875 [acrB], CAB17_06865 [acrB], CAB17_06945 [acrB], CAB17_08435 [acrB])
- the complex of CAB17_00780 [acrA] group + CAB17_00785 [acrB] group --- CAB17_04130 [tolC]/CAB17_08365 [tolC]
- CAB17_00230 [lpxA] -> KDO2-lipid A

Genes
- CAB17_04570: phospholipid:lipid A palmitoyltransferase [K12973; EC 2.3.1.251]
- CAB17_02375: DUF1705 domain-containing protein [K03760; EC 2.7.8.43]
- CAB17_16545: phosphoethanolamine--lipid A transferase [K03760; EC 2.7.8.43]
- CAB17_00405: peptidase M4 family protein [K01399; EC 3.4.24.26]
- CAB17_13215: HAMP domain-containing protein [K07640; EC 2.7.13.3]
- CAB17_13220: DNA-binding response regulator [K07662]
- CAB17_05860: AMIN domain-containing protein [K01448; EC 3.5.1.28]
- CAB17_13060: L,D-transpeptidase [K19236]
- CAB17_17025: Do family serine endopeptidase [K04771; EC 3.4.21.107]
- CAB17_03220: thiol:disulfide interchange protein DsbA/DsbL [K03673; EC 1.8.4.15]
- CAB17_00780: efflux RND transporter periplasmic adaptor subunit [K03585]
- CAB17_06870: efflux RND transporter periplasmic adaptor subunit [K03585]
- CAB17_06940: efflux RND transporter periplasmic adaptor subunit [K03585]
- CAB17_08440: efflux RND transporter periplasmic adaptor subunit [K03585]
- CAB17_00785: efflux RND transporter permease subunit [K18138]
- CAB17_03875: efflux RND transporter permease subunit [K18138]
- CAB17_06865: efflux RND transporter permease subunit [K18138]
- CAB17_06945: multidrug efflux protein [K18138]
- CAB17_08435: multidrug efflux protein [K18138]
- CAB17_04130: TolC family protein [K12340]
- CAB17_08365: hypothetical protein [K12340]
- CAB17_00230: acyl-ACP--UDP-N-acetylglucosamine O-acyltransferase [K00677; EC 2.3.1.129]
